A KEGG organism pathway
Organism: Hymenobacter taeanensis (Prokaryotes > Bacteria > Bacteroidota > Hymenobacter)
Genes are placed on KEGG's reference pathway by orthology. The organism may not use every step.

[Reaction sequence 1]
1) Pantothenate => D-4'-Phosphopantothenate. ATP + Pantothenate <=> ADP + D-4'-Phosphopantothenate (R03018, EC 2.7.1.33). Catalysed by type III pantothenate kinase: HMJ29_07660.
2) D-4'-Phosphopantothenate => (R)-4'-Phosphopantothenoyl-L-cysteine. CTP + D-4'-Phosphopantothenate + L-Cysteine <=> CMP + Diphosphate + (R)-4'-Phosphopantothenoyl-L-cysteine (R04231, EC 6.3.2.5). Catalysed by phosphopantothenoylcysteine decarboxylase / phosphopantothenate---cysteine ligase: HMJ29_11940.
3) (R)-4'-Phosphopantothenoyl-L-cysteine => Pantetheine 4'-phosphate. (R)-4'-Phosphopantothenoyl-L-cysteine <=> Pantetheine 4'-phosphate + CO2 (R03269, EC 4.1.1.36). Catalysed by phosphopantothenoylcysteine decarboxylase: HMJ29_11930; phosphopantothenoylcysteine decarboxylase / phosphopantothenate---cysteine ligase: HMJ29_11940.
4) Pantetheine 4'-phosphate <=> Dephospho-CoA. ATP + Pantetheine 4'-phosphate <=> Diphosphate + Dephospho-CoA (R03035, EC 2.7.7.3). Catalysed by pantetheine-phosphate adenylyltransferase: coaD (HMJ29_00245).
5) Dephospho-CoA => CoA. ATP + Dephospho-CoA <=> ADP + CoA (R00130, EC 2.7.1.24). Catalysed by dephospho-CoA kinase: HMJ29_08005.

[Reaction sequence 2 (genes listed for only part of it)]
1) L-Valine <=> 3-Methyl-2-oxobutanoic acid. L-Valine + 2-Oxoglutarate <=> 3-Methyl-2-oxobutanoic acid + L-Glutamate (R01214, EC 2.6.1.42). Catalysed by branched-chain amino acid aminotransferase: HMJ29_00595, HMJ29_02135, HMJ29_17960.
2) 3-Methyl-2-oxobutanoic acid => 2-Dehydropantoate. 5,10-Methylenetetrahydrofolate + 3-Methyl-2-oxobutanoic acid + H2O <=> Tetrahydrofolate + 2-Dehydropantoate (R01226, EC 2.1.2.11). Catalysed by 3-methyl-2-oxobutanoate hydroxymethyltransferase: panB (HMJ29_02530).
3) 2-Dehydropantoate <=> (R)-Pantoate. Reaction R02472. No gene is listed for this step.
4) New starting compound: L-Aspartate => beta-Alanine. L-Aspartate <=> beta-Alanine + CO2 (R00489, EC 4.1.1.11). Catalysed by aspartate 1-decarboxylase: HMJ29_07775.
5) (R)-Pantoate + beta-Alanine => Pantothenate. ATP + (R)-Pantoate + beta-Alanine <=> AMP + Diphosphate + Pantothenate (R02473, EC 6.3.2.1). Catalysed by pantoate--beta-alanine ligase: HMJ29_07770.

[Further reactions]
  3-Aminopropanal => beta-Alanine. 3-Aminopropanal + NAD+ + H2O <=> beta-Alanine + NADH + H+ (R00904, EC 1.2.1.3). Catalysed by aldehyde dehydrogenase (NAD+): HMJ29_05385.
  Acyl-carrier protein => Pantetheine 4'-phosphate + Apo-[acyl-carrier protein]. Acyl-carrier protein + H2O <=> Pantetheine 4'-phosphate + Apo-[acyl-carrier protein] (R01623, EC 3.1.4.14). Catalysed by acyl carrier protein phosphodiesterase: HMJ29_18185.
  Pyruvate => (S)-2-Acetolactate. (S)-2-Acetolactate + CO2 <=> 2 Pyruvate (R00226, EC 2.2.1.6). Catalysed by acetolactate synthase I/II/III large subunit: ilvB (HMJ29_00605); acetolactate synthase I/III small subunit: ilvN (HMJ29_00610).
  (S)-2-Acetolactate => (R)-2,3-Dihydroxy-3-methylbutanoate. (R)-2,3-Dihydroxy-3-methylbutanoate + NADP+ <=> (S)-2-Acetolactate + NADPH + H+ (R04439, EC 1.1.1.86). Catalysed by ketol-acid reductoisomerase: ilvC (HMJ29_00615).
  (R)-2,3-Dihydroxy-3-methylbutanoate => 3-Methyl-2-oxobutanoic acid. (R)-2,3-Dihydroxy-3-methylbutanoate <=> 3-Methyl-2-oxobutanoic acid + H2O (R04441, EC 4.2.1.9). Catalysed by dihydroxy-acid dehydratase: ilvD (HMJ29_00600).
  Pantetheine => Pantetheine 4'-phosphate. ATP + Pantetheine <=> ADP + Pantetheine 4'-phosphate (R02971, EC 2.7.1.33). Catalysed by type III pantothenate kinase: HMJ29_07660.
  N-((R)-Pantothenoyl)-L-cysteine => (R)-4'-Phosphopantothenoyl-L-cysteine. ATP + N-((R)-Pantothenoyl)-L-cysteine <=> ADP + (R)-4'-Phosphopantothenoyl-L-cysteine (R04391, EC 2.7.1.33). Catalysed by type III pantothenate kinase: HMJ29_07660.

This pathway is Pantothenate and CoA biosynthesis - Hymenobacter taeanensis.
KEGG pathway hts00770
Class: Metabolism > Metabolism of cofactors and vitamins

[Modules complete in this genome]
  Valine/isoleucine biosynthesis, pyruvate => valine / 2-oxobutanoate => isoleucine (M00019)
  Coenzyme A biosynthesis, pantothenate => CoA (M00120)
